Regulon: RrC7587_p1 targets
Species: Raphanus raphanistrum
Database: PlantRegMap
Method: promoter scan with the factor's binding motif, no further support

Genes with the motif in their promoter (684):
RrC1000_p3, RrC10059_p3, RrC1012_p3, RrC10142_p2, RrC101_p3, RrC10239_p1, RrC10279_p2, RrC10301_p1, RrC10322_p1, RrC1038_p5, RrC10407_p2, RrC10412_p1, RrC10451_p2, RrC10494_p1, RrC1049_p2, RrC10501_p2, RrC10519_p2, RrC10536_p1, RrC1058_p4, RrC10628_p1, RrC1063_p1, RrC10684_p2, RrC1078_p1, RrC1082_p1, RrC10880_p1,
RrC108_p2, RrC10922_p1, RrC10992_p2, RrC109_p2, RrC1111_p4, RrC1115_p2, RrC1124_p2, RrC1124_p3, RrC1126_p3, RrC1129_p4, RrC11302_p1, RrC1130_p1, RrC113_p5, RrC113_p6, RrC113_p7, RrC1141_p5, RrC1142_p4, RrC1142_p5, RrC11472_p1, RrC11482_p1, RrC11530_p2, RrC11592_p2, RrC1159_p2, RrC11678_p2, RrC1171_p2,
RrC11809_p1, RrC119_p1, RrC119_p9, RrC11_p4, RrC12119_p1, RrC12160_p1, RrC12182_p2, RrC12229_p1, RrC12250_p1, RrC1229_p7, RrC1236_p2, RrC123_p11, RrC1251_p1, RrC12527_p1, RrC1266_p6, RrC12676_p1, RrC1267_p2, RrC12716_p1, RrC1271_p2, RrC12728_p1, RrC12766_p1, RrC1277_p2, RrC12792_p1, RrC127_p11, RrC12812_p2,
RrC12819_p1, RrC12909_p1, RrC12957_p2, RrC12_p3, RrC13062_p1, RrC1310_p3, RrC1310_p4, RrC1311_p3, RrC1313_p4, RrC13144_p1, RrC1318_p3, RrC1326_p1, RrC13298_p1, RrC1332_p2, RrC13361_p1, RrC13371_p1, RrC13408_p1, RrC13437_p1, RrC1343_p2, RrC1344_p3, RrC13500_p1, RrC13500_p2, RrC1360_p1, RrC13638_p1, RrC1372_p6,
RrC137_p1, RrC13848_p1, RrC13916_p1, RrC1395_p4, RrC13983_p2, RrC1402_p4, RrC14076_p3, RrC140_p7, RrC1415_p3, RrC1416_p3, RrC14176_p1, RrC1417_p5, RrC14183_p1, RrC14305_p1, RrC14434_p1, RrC1449_p1, RrC144_p12, RrC1456_p1, RrC14596_p1, RrC14617_p1, RrC147_p3, RrC14897_p2, RrC1491_p1, RrC1496_p6, RrC149_p1,
RrC149_p3, RrC15021_p1, RrC150_p1, RrC150_p2, RrC15111_p2, RrC1513_p4, RrC1519_p1, RrC1519_p2, RrC15225_p1, RrC1523_p2, RrC15255_p1, RrC1526_p4, RrC15304_p2, RrC15320_p1, RrC1532_p4, RrC15416_p1, RrC1543_p6, RrC1554_p8, RrC1558_p3, RrC15592_p1, RrC15676_p1, RrC1572_p5, RrC15782_p1, RrC15811_p1, RrC15980_p1,
RrC160_p5, RrC1610_p3, RrC16285_p1, RrC162_p2, RrC16422_p2, RrC1650_p2, RrC1651_p3, RrC16523_p1, RrC16560_p1, RrC1666_p3, RrC1672_p1, RrC167_p10, RrC16821_p1, RrC16864_p2, RrC168_p3, RrC16917_p1, RrC1693_p2, RrC1696_p1, RrC17062_p1, RrC1708_p4, RrC17208_p1, RrC17234_p1, RrC1733_p3, RrC1739_p1, RrC1740_p1,
RrC17411_p1, RrC17437_p1, RrC1766_p1, RrC17737_p1, RrC17737_p2, RrC17_p6, RrC180_p2, RrC180_p6, RrC1819_p5, RrC1828_p4, RrC1837_p1, RrC1839_p2, RrC1839_p3, RrC1841_p6, RrC1854_p2, RrC18607_p1, RrC18611_p1, RrC18614_p1, RrC18642_p1, RrC18747_p2, RrC187_p6, RrC187_p7, RrC18835_p1, RrC1896_p2, RrC1896_p6,
RrC18998_p1, RrC189_p1, RrC1902_p4, RrC1904_p2, RrC19109_p1, RrC1910_p2, RrC19125_p1, RrC1912_p2, RrC1912_p3, RrC1919_p6, RrC19320_p1, RrC1934_p3, RrC193_p12, RrC1946_p2, RrC1947_p1, RrC1954_p1, RrC1954_p7, RrC19566_p1, RrC1967_p1, RrC196_p8, RrC1987_p2, RrC1992_p3, RrC19977_p1, RrC20021_p1, RrC20274_p1,
RrC2033_p1, RrC2052_p1, RrC2052_p3, RrC2074_p1, RrC2074_p2, RrC2078_p4, RrC20849_p1, RrC21022_p1, RrC210_p10, RrC210_p3, RrC21165_p1, RrC21204_p1, RrC21206_p1, RrC2123_p2, RrC2144_p1, RrC2144_p2, RrC21459_p1, RrC2145_p2, RrC2153_p2, RrC217_p5, RrC2184_p2, RrC218_p8, RrC2197_p3, RrC21992_p1, RrC2206_p1,
RrC2210_p2, RrC22162_p1, RrC22169_p1, RrC2218_p5, RrC221_p4, RrC22514_p1, RrC2253_p4, RrC22642_p1, RrC2265_p2, RrC2269_p5, RrC2272_p2, RrC227_p2, RrC2291_p2, RrC22_p8, RrC23029_p1, RrC23184_p1, RrC2318_p5, RrC23296_p1, RrC2333_p5, RrC233_p9, RrC23486_p1, RrC234_p9, RrC2364_p2, RrC2364_p3, RrC2383_p1,
RrC2397_p4, RrC2397_p5, RrC23_p15, RrC2419_p1, RrC2419_p2, RrC241_p2, RrC241_p3, RrC2436_p1, RrC2439_p1, RrC2445_p2, RrC2455_p3, RrC2461_p4, RrC24800_p1, RrC24831_p1, RrC24_p6, RrC25070_p1, RrC25178_p1, RrC253_p2, RrC2542_p2, RrC254_p6, RrC2555_p1, RrC2556_p2, RrC2569_p2, RrC2576_p2, RrC25865_p1,
RrC2597_p2, RrC25_p4, RrC25_p5, RrC26194_p1, RrC26246_p1, RrC2639_p3, RrC2681_p4, RrC27111_p1, RrC2713_p5, RrC2713_p6, RrC2731_p1, RrC2731_p2, RrC2737_p1, RrC273_p3, RrC2751_p2, RrC2752_p1, RrC2761_p3, RrC2776_p1, RrC278_p1, RrC2790_p1, RrC2803_p2, RrC2814_p1, RrC28195_p1, RrC28217_p1, RrC2830_p1,
RrC28318_p1, RrC2838_p1, RrC283_p10, RrC283_p7, RrC2841_p2, RrC2848_p2, RrC284_p1, RrC2856_p2, RrC2856_p3, RrC2858_p2, RrC2864_p2, RrC2909_p1, RrC2919_p2, RrC2925_p1, RrC29376_p1, RrC2951_p2, RrC2969_p3, RrC2994_p1, RrC2_p21, RrC301_p6, RrC30279_p1, RrC3029_p3, RrC30319_p1, RrC3041_p2, RrC304_p7,
RrC3050_p3, RrC309_p2, RrC311_p5, RrC3136_p1, RrC3136_p4, RrC31390_p1, RrC313_p8, RrC3140_p1, RrC3153_p5, RrC3164_p1, RrC3180_p1, RrC3193_p1, RrC3194_p2, RrC3194_p3, RrC32557_p1, RrC3261_p1, RrC32794_p1, RrC3301_p1, RrC3347_p1, RrC3364_p2, RrC3365_p2, RrC3367_p3, RrC339_p8, RrC3400_p1, RrC344_p6,
RrC3468_p3, RrC3482_p4, RrC3485_p2, RrC349_p2, RrC3514_p2, RrC3524_p1, RrC352_p6, RrC35346_p1, RrC353_p6, RrC353_p7, RrC3565_p4, RrC357_p3, RrC3605_p2, RrC3634_p2, RrC3640_p4, RrC365_p8, RrC3662_p1, RrC3690_p2, RrC3702_p2, RrC3712_p1, RrC371_p5, RrC372_p10, RrC372_p8, RrC372_p9, RrC3737_p3,
RrC3747_p2, RrC377_p6, RrC3793_p1, RrC3811_p2, RrC3831_p3, RrC385_p10, RrC386_p5, RrC38961_p1, RrC3896_p3, RrC3896_p4, RrC3908_p1, RrC3917_p4, RrC39320_p1, RrC3953_p5, RrC3979_p4, RrC3984_p1, RrC39983_p1, RrC401_p1, RrC4058_p5, RrC4059_p3, RrC4104_p1, RrC4121_p2, RrC413_p6, RrC4161_p2, RrC4177_p2,
RrC4218_p2, RrC4218_p3, RrC4223_p4, RrC422_p1, RrC4233_p1, RrC4234_p1, RrC4236_p2, RrC4244_p1, RrC4250_p2, RrC4251_p2, RrC4269_p1, RrC426_p5, RrC427_p2, RrC4292_p1, RrC4292_p2, RrC4332_p2, RrC4336_p3, RrC43_p13, RrC4457_p1, RrC4465_p2, RrC4465_p4, RrC4476_p1, RrC4499_p2, RrC4499_p3, RrC4504_p1,
RrC4511_p4, RrC4511_p5, RrC452_p9, RrC4541_p4, RrC4554_p3, RrC457_p10, RrC457_p9, RrC458_p1, RrC458_p4, RrC4593_p2, RrC4614_p1, RrC464_p5, RrC4714_p1, RrC4733_p2, RrC4740_p1, RrC4743_p1, RrC4763_p3, RrC4790_p2, RrC4818_p1, RrC481_p4, RrC4837_p1, RrC4847_p1, RrC4847_p2, RrC4869_p1, RrC4893_p1,
RrC489_p2, RrC489_p3, RrC4924_p1, RrC4970_p2, RrC4981_p4, RrC5050_p1, RrC5051_p2, RrC5064_p2, RrC506_p1, RrC506_p2, RrC5160_p2, RrC5192_p3, RrC5219_p1, RrC521_p2, RrC521_p3, RrC5283_p1, RrC5296_p2, RrC529_p1, RrC52_p7, RrC5321_p3, RrC5324_p1, RrC5377_p1, RrC5386_p1, RrC5394_p1, RrC5408_p2,
RrC5450_p1, RrC5488_p1, RrC549_p4, RrC5513_p1, RrC5528_p3, RrC558_p3, RrC5598_p1, RrC5598_p2, RrC561_p2, RrC5640_p1, RrC5642_p3, RrC5647_p1, RrC565_p7, RrC5675_p4, RrC568_p2, RrC569_p4, RrC56_p5, RrC574_p3, RrC5800_p2, RrC5801_p4, RrC5859_p1, RrC5880_p2, RrC5960_p3, RrC5984_p1, RrC6007_p3,
RrC6029_p1, RrC6067_p1, RrC6113_p1, RrC6118_p1, RrC6122_p1, RrC6204_p6, RrC6221_p1, RrC6231_p2, RrC6261_p1, RrC6261_p2, RrC6275_p1, RrC62_p6, RrC6322_p1, RrC6322_p2, RrC6328_p1, RrC6355_p1, RrC6463_p3, RrC6463_p4, RrC6480_p2, RrC6491_p1, RrC6522_p3, RrC6527_p2, RrC6545_p1, RrC6549_p3, RrC656_p1,
RrC6585_p1, RrC6598_p4, RrC65_p3, RrC663_p1, RrC6649_p1, RrC664_p1, RrC6653_p2, RrC6683_p1, RrC66_p5, RrC672_p2, RrC6734_p2, RrC6734_p3, RrC674_p2, RrC676_p1, RrC6791_p1, RrC6798_p4, RrC67_p2, RrC6836_p3, RrC6849_p2, RrC6875_p1, RrC689_p5, RrC6911_p1, RrC691_p2, RrC691_p3, RrC7006_p1,
RrC7012_p2, RrC702_p1, RrC7040_p1, RrC70_p9, RrC7182_p1, RrC723_p4, RrC723_p5, RrC7315_p1, RrC731_p2, RrC7329_p3, RrC7335_p2, RrC7346_p1, RrC7346_p2, RrC7351_p1, RrC735_p4, RrC7380_p3, RrC738_p4, RrC7435_p2, RrC7452_p2, RrC749_p4, RrC74_p4, RrC74_p5, RrC7510_p2, RrC755_p4, RrC756_p1,
RrC7582_p1, RrC75_p4, RrC7626_p1, RrC764_p6, RrC7662_p1, RrC7672_p1, RrC7680_p1, RrC7687_p2, RrC7687_p3, RrC770_p2, RrC7794_p2, RrC779_p8, RrC781_p7, RrC7859_p3, RrC7865_p2, RrC7891_p1, RrC791_p1, RrC7944_p1, RrC79_p9, RrC8010_p3, RrC804_p1, RrC8057_p2, RrC805_p3, RrC8072_p2, RrC807_p8,
RrC80_p12, RrC80_p5, RrC8179_p1, RrC8179_p2, RrC8182_p2, RrC8184_p2, RrC8188_p1, RrC820_p3, RrC8249_p2, RrC824_p5, RrC8297_p1, RrC82_p11, RrC82_p12, RrC834_p3, RrC837_p5, RrC8417_p1, RrC842_p7, RrC843_p1, RrC8471_p2, RrC8513_p1, RrC8553_p1, RrC85_p5, RrC8608_p1, RrC8658_p1, RrC866_p4,
RrC867_p4, RrC875_p5, RrC8786_p2, RrC8849_p2, RrC8881_p1, RrC8928_p2, RrC8928_p3, RrC8973_p1, RrC8983_p2, RrC9015_p1, RrC901_p8, RrC9024_p2, RrC90_p3, RrC913_p4, RrC919_p2, RrC9223_p1, RrC9276_p1, RrC9311_p1, RrC933_p9, RrC9414_p1, RrC941_p5, RrC9426_p1, RrC9444_p1, RrC9466_p1, RrC946_p1,
RrC946_p4, RrC9588_p1, RrC9653_p2, RrC968_p1, RrC9718_p2, RrC972_p1, RrC9948_p2, RrC9988_p1, RrC9_p13
